Tryptophan metabolism in Lachnospiraceae nov ERR1022478
Subsystem of AGORA2 Lachnospiraceae nov ERR1022478, a genome-scale metabolic model of Lachnospiraceae nov ERR1022478, version 2.01. It holds 9 reactions and 8 genes.
Reactions are grouped by the subsystem they have in other AGORA2 strains.

1. Acetyl Coenzyme A C-Acetyltransferase (ACACT1r), EC 2.3.1.9
   2 Acetyl-CoA ⇌ Acetoacetyl-CoA + CoA  (cytoplasm)
   Genes: ERR1022478.contigs.RAST.CDS.113 or ERR1022478.contigs.RAST.CDS.113

2. anthranilate synthase (ANS), EC 4.1.3.27
   chorismate + L-glutamine → anthranilate + L-glutamate + H+ + Pyruvate  (cytoplasm)
   Genes: ERR1022478.contigs.RAST.CDS.2954 and ERR1022478.contigs.RAST.CDS.2953

3. anthranilate phosphoribosyltransferase (ANPRT), EC 2.4.2.18
   anthranilate + 5-Phospho-alpha-D-ribose 1-diphosphate → Diphosphate + N-(5-Phospho-D-ribosyl)anthranilate  (cytoplasm)
   Genes: ERR1022478.contigs.RAST.CDS.827

4. phosphoribosylanthranilate isomerase (PRAI), EC 5.3.1.24
   N-(5-Phospho-D-ribosyl)anthranilate ⇌ 1-(2-Carboxyphenylamino)-1-deoxy-D-ribulose 5-phosphate  (cytoplasm)
   Genes: ERR1022478.contigs.RAST.CDS.2956

5. indole-3-glycerol-phosphate synthase (IGPS), EC 4.1.1.48
   1-(2-Carboxyphenylamino)-1-deoxy-D-ribulose 5-phosphate + H+ → C-(3-Indolyl)-glycerol 3-phosphate + CO2 + H2O  (cytoplasm)
   Genes: ERR1022478.contigs.RAST.CDS.2955

6. tryptophan synthase (indoleglycerol phosphate) (TRPS1), EC 4.2.1.20
   C-(3-Indolyl)-glycerol 3-phosphate + L-serine → Glyceraldehyde 3-phosphate + H2O + L-tryptophan  (cytoplasm)
   Genes: ERR1022478.contigs.RAST.CDS.2957 and ERR1022478.contigs.RAST.CDS.2958

7. (1S,2R)-1-C-(indol-3-yl)glycerol 3-phosphate (TRPS3r), EC 4.2.1.20
   C-(3-Indolyl)-glycerol 3-phosphate ⇌ Glyceraldehyde 3-phosphate + Indole  (cytoplasm)
   Genes: ERR1022478.contigs.RAST.CDS.2958 and ERR1022478.contigs.RAST.CDS.2957

8. tryptophan synthase (indole) (TRPS2), EC 4.2.1.122, 4.2.1.20
   Indole + L-serine → H2O + L-tryptophan  (cytoplasm)
   Genes: ERR1022478.contigs.RAST.CDS.2957 and ERR1022478.contigs.RAST.CDS.2958

9. anthranilate synthase 2 (ANS2), EC 4.1.3.27
   chorismate + Ammonium → anthranilate + H2O + H+ + Pyruvate  (cytoplasm)
   Genes: ERR1022478.contigs.RAST.CDS.2953 and ERR1022478.contigs.RAST.CDS.2954

Genes: ERR1022478.contigs.RAST.CDS.113, ERR1022478.contigs.RAST.CDS.827, ERR1022478.contigs.RAST.CDS.2954, ERR1022478.contigs.RAST.CDS.2953, ERR1022478.contigs.RAST.CDS.2955, ERR1022478.contigs.RAST.CDS.2956, ERR1022478.contigs.RAST.CDS.2957, ERR1022478.contigs.RAST.CDS.2958